Tyrosine, Tryptophan, and Phenylalanine Metabolism in Intrasporangium chromatireducens Q5 1
Subsystem of EMBL GEMs Intrasporangium chromatireducens Q5 1, a genome-scale metabolic model of Intrasporangium chromatireducens Q5 1. It holds 19 reactions and 20 genes.
The model file names no subsystems; reactions are grouped by the subsystem or pathway that their identifiers have in BiGG, VMH, KEGG or MetaCyc, so a group may be only a fragment of its pathway.

1. 3-deoxy-D-arabino-heptulosonate 7-phosphate synthetase, EC 2.5.1.54
   D-Erythrose 4-phosphate + H2O + Phosphoenolpyruvate → 2-Dehydro-3-deoxy-D-arabino-heptonate 7-phosphate + Phosphate  (cytosol)
   Genes: WP_081793692.1

2. 3-dehydroquinate synthase, EC 4.2.3.4
   2-Dehydro-3-deoxy-D-arabino-heptonate 7-phosphate → 3-Dehydroquinate + Phosphate  (cytosol)
   Genes: WP_034712900.1

3. 3-dehydroquinate dehydratase, irreversible, EC 4.2.1.10
   3-Dehydroquinate → 3-Dehydroshikimate + H2O  (cytosol)
   Genes: WP_034712898.1

4. Shikimate dehydrogenase, EC 1.1.1.282
   3-Dehydroshikimate + H+ + Nicotinamide adenine dinucleotide phosphate - reduced ⇌ Nicotinamide adenine dinucleotide phosphate + Shikimate  (cytosol)
   Genes: WP_034712909.1

5. Shikimate kinase, EC 2.7.1.71
   ATP + Shikimate → ADP + H+ + Shikimate 5-phosphate  (cytosol)
   Genes: WP_034712902.1

6. 3-phosphoshikimate 1-carboxyvinyltransferase, EC 2.5.1.19
   Phosphoenolpyruvate + Shikimate 5-phosphate ⇌ 5-O-(1-Carboxyvinyl)-3-phosphoshikimate + Phosphate  (cytosol)
   Genes: WP_034714779.1 or WP_034715437.1

7. Chorismate synthase, EC 4.2.3.5
   5-O-(1-Carboxyvinyl)-3-phosphoshikimate → Chorismate + Phosphate  (cytosol)
   Genes: WP_034712905.1

8. Anthranilate synthase, EC 4.1.3.27
   Chorismate + L-Glutamine → Anthranilate + L-Glutamate + H+ + Pyruvate  (cytosol)
   Genes: WP_034715881.1 or WP_081794018.1

9. Anthranilate phosphoribosyltransferase, EC 2.4.2.18
   Anthranilate + 5-Phospho-alpha-D-ribose 1-diphosphate → Diphosphate + N-(5-Phospho-D-ribosyl)anthranilate  (cytosol)
   Genes: WP_034720233.1 or WP_081794018.1

10. Phosphoribosylanthranilate isomerase (irreversible), EC 5.3.1.24
   N-(5-Phospho-D-ribosyl)anthranilate → 1-(2-Carboxyphenylamino)-1-deoxy-D-ribulose 5-phosphate  (cytosol)
   Genes: WP_034719141.1

11. Indole-3-glycerol-phosphate synthase, EC 4.1.1.48
   1-(2-Carboxyphenylamino)-1-deoxy-D-ribulose 5-phosphate + H+ → C'-(3-Indolyl)-glycerol 3-phosphate + CO2 + H2O  (cytosol)
   Genes: WP_034715884.1

12. Tryptophan synthase (indoleglycerol phosphate), EC 4.2.1.20
   C'-(3-Indolyl)-glycerol 3-phosphate + L-Serine → Glyceraldehyde 3-phosphate + H2O + L-Tryptophan  (cytosol)
   Genes: WP_034715885.1 and WP_034715886.1

13. Tryptophan synthase (indoleglycerol phosphate), EC 4.2.1.20
   C'-(3-Indolyl)-glycerol 3-phosphate → Glyceraldehyde 3-phosphate + Indole  (cytosol)
   Genes: WP_034715885.1 and WP_034715886.1

14. Tryptophan synthase (indole), EC 4.2.1.20
   Indole + L-Serine → H2O + L-Tryptophan  (cytosol)
   Genes: WP_034717255.1 or (WP_034715885.1 and WP_034715886.1)

15. Phenylalanine transaminase, EC 2.6.1.9
   2-Oxoglutarate + L-Phenylalanine ⇌ L-Glutamate + Phenylpyruvate  (cytosol)
   Genes: WP_034712669.1 or WP_034719650.1

16. Tyrosine transaminase, EC 2.6.1.1, 2.6.1.5, 2.6.1.57
   2-Oxoglutarate + L-Tyrosine ⇌ 3-(4-Hydroxyphenyl)pyruvate + L-Glutamate  (cytosol)
   Genes: WP_034712669.1 or WP_034719650.1

17. Chorismate mutase, EC 5.4.99.5
   Chorismate → Prephenate  (cytosol)
   Genes: WP_034718994.1

18. Prephenate dehydrogenase, EC 1.3.1.12
   Nicotinamide adenine dinucleotide + Prephenate → 3-(4-Hydroxyphenyl)pyruvate + CO2 + Nicotinamide adenine dinucleotide - reduced  (cytosol)
   Genes: WP_034714779.1 or WP_034718994.1

19. Prephenate dehydratase, EC 4.2.1.91
   H+ + Prephenate → CO2 + H2O + Phenylpyruvate  (cytosol)
   Genes: WP_034716197.1

Genes: WP_034720233.1, WP_081794018.1, WP_034715881.1, WP_034718994.1, WP_034712905.1, WP_081793692.1, WP_034712900.1, WP_034712898.1, WP_034715884.1, WP_034712669.1, WP_034719650.1, WP_034714779.1, WP_034716197.1, WP_034719141.1, WP_034715437.1, WP_034712909.1, WP_034712902.1, WP_034715885.1, WP_034715886.1, WP_034717255.1